Cell cycle organisation > DNA replication > elongation > DNA polymerase alpha complex
Secale cereale, MapMan bin assignment (PLAZA 5.0)

Identifier: 13.2.3.1
Parent bin: Cell cycle organisation > DNA replication > elongation
Child terms with annotated genes: Cell cycle organisation > DNA replication > elongation > DNA polymerase alpha complex > catalytic component POLA1 (2); Cell cycle organisation > DNA replication > elongation > DNA polymerase alpha complex > replication fork tethering component POLA2 (1); Cell cycle organisation > DNA replication > elongation > DNA polymerase alpha complex > primase component POLA4 (2)

Cell cycle organisation > DNA replication > elongation > DNA polymerase alpha complex > catalytic component POLA1 (2):
- GWHGASIY016822
- GWHGASIY016823

Cell cycle organisation > DNA replication > elongation > DNA polymerase alpha complex > replication fork tethering component POLA2 (1):
GWHGASIY041094

Cell cycle organisation > DNA replication > elongation > DNA polymerase alpha complex > primase component POLA4 (2):
GWHGASIY003120, GWHGASIY003125
